L-cysteine biosynthesis in Candidatus Nitrosoglobus terrae

Class: Amino-acid biosynthesis. Proteins placed by automatic annotation (unreviewed entries).

Sub-pathway: L-cysteine from L-serine
Step 2 of 2: cysteine synthase (EC 2.5.1.47). Genes: TAO_0704 (A0A1Q2SLR3)
  O-acetyl-L-serine + hydrogen sulfide = L-cysteine + acetate [RHEA:14829]
